A KEGG organism pathway
Organism: Serratia proteamaculans (Prokaryotes > Bacteria > Enterobacteria > Serratia)
Genes are placed on KEGG's reference pathway by orthology. The organism may not use every step.

Reaction sequence 1:
1) L-Valine <=> 3-Methyl-2-oxobutanoic acid. L-Valine + 2-Oxoglutarate <=> 3-Methyl-2-oxobutanoic acid + L-Glutamate (R01214, EC 2.6.1.42). Catalysed by branched-chain amino acid aminotransferase: Spro_4758.
2) 3-Methyl-2-oxobutanoic acid => 2-Dehydropantoate. 5,10-Methylenetetrahydrofolate + 3-Methyl-2-oxobutanoic acid + H2O <=> Tetrahydrofolate + 2-Dehydropantoate (R01226, EC 2.1.2.11). Catalysed by 3-methyl-2-oxobutanoate hydroxymethyltransferase: Spro_3991.
3) 2-Dehydropantoate <=> (R)-Pantoate. (R)-Pantoate + NADP+ <=> 2-Dehydropantoate + NADPH + H+ (R02472, EC 1.1.1.169). Catalysed by 2-dehydropantoate 2-reductase: Spro_1083, Spro_3174.
4) New starting compound: L-Aspartate => beta-Alanine. L-Aspartate <=> beta-Alanine + CO2 (R00489, EC 4.1.1.11). Catalysed by aspartate 1-decarboxylase: Spro_3993.
5) (R)-Pantoate + beta-Alanine => Pantothenate. ATP + (R)-Pantoate + beta-Alanine <=> AMP + Diphosphate + Pantothenate (R02473, EC 6.3.2.1). Catalysed by pantoate--beta-alanine ligase: Spro_3992.

Reaction sequence 2:
1) Pantothenate => D-4'-Phosphopantothenate. ATP + Pantothenate <=> ADP + D-4'-Phosphopantothenate (R03018, EC 2.7.1.33). Catalysed by type I pantothenate kinase: Spro_0269.
2) D-4'-Phosphopantothenate => (R)-4'-Phosphopantothenoyl-L-cysteine. CTP + D-4'-Phosphopantothenate + L-Cysteine <=> CMP + Diphosphate + (R)-4'-Phosphopantothenoyl-L-cysteine (R04231, EC 6.3.2.5). Catalysed by phosphopantothenoylcysteine decarboxylase / phosphopantothenate---cysteine ligase: Spro_4843.
3) (R)-4'-Phosphopantothenoyl-L-cysteine => Pantetheine 4'-phosphate. (R)-4'-Phosphopantothenoyl-L-cysteine <=> Pantetheine 4'-phosphate + CO2 (R03269, EC 4.1.1.36). Catalysed by phosphopantothenoylcysteine decarboxylase / phosphopantothenate---cysteine ligase: Spro_4843.
4) Pantetheine 4'-phosphate <=> Dephospho-CoA. ATP + Pantetheine 4'-phosphate <=> Diphosphate + Dephospho-CoA (R03035, EC 2.7.7.3). Catalysed by pantetheine-phosphate adenylyltransferase: Spro_4838.
5) Dephospho-CoA => CoA. ATP + Dephospho-CoA <=> ADP + CoA (R00130, EC 2.7.1.24). Catalysed by dephospho-CoA kinase: Spro_0774.

Further reactions:
  3-Aminopropanal => beta-Alanine. 3-Aminopropanal + NAD+ + H2O <=> beta-Alanine + NADH + H+ (R00904, EC 1.2.1.3). Catalysed by aldehyde dehydrogenase (NAD+): Spro_3867.
  Pantetheine 4'-phosphate <=> Dephospho-CoA. Dephospho-CoA + H2O <=> Pantetheine 4'-phosphate + AMP (R03036, EC 3.6.1.9). Catalysed by nucleoside triphosphate diphosphatase: Spro_0793.
  CoA + Apo-[acyl-carrier protein] => Acyl-carrier protein + Adenosine 3',5'-bisphosphate. CoA + Apo-[acyl-carrier protein] <=> Adenosine 3',5'-bisphosphate + Acyl-carrier protein (R01625, EC 2.7.8.7). Catalysed by holo-[acyl-carrier protein] synthase: Spro_3665.
  Acyl-carrier protein => Pantetheine 4'-phosphate + Apo-[acyl-carrier protein]. Acyl-carrier protein + H2O <=> Pantetheine 4'-phosphate + Apo-[acyl-carrier protein] (R01623, EC 3.1.4.14). Catalysed by acyl carrier protein phosphodiesterase: Spro_1059.
  Pyruvate => (S)-2-Acetolactate. (S)-2-Acetolactate + CO2 <=> 2 Pyruvate (R00226, EC 2.2.1.6). Catalysed by acetolactate synthase I/II/III large subunit: Spro_0734, Spro_0748, Spro_3294, Spro_3432, Spro_3956, Spro_4760; acetolactate synthase I/III small subunit: Spro_0733, Spro_0749; acetolactate synthase II small subunit: Spro_4759.
  (S)-2-Acetolactate => (R)-2,3-Dihydroxy-3-methylbutanoate. (R)-2,3-Dihydroxy-3-methylbutanoate + NADP+ <=> (S)-2-Acetolactate + NADPH + H+ (R04439, EC 1.1.1.86). Catalysed by ketol-acid reductoisomerase: Spro_4751.
  (R)-2,3-Dihydroxy-3-methylbutanoate => 3-Methyl-2-oxobutanoic acid. (R)-2,3-Dihydroxy-3-methylbutanoate <=> 3-Methyl-2-oxobutanoic acid + H2O (R04441, EC 4.2.1.9). Catalysed by dihydroxy-acid dehydratase: Spro_0708, Spro_4757.
  3-Ureidopropionate => beta-Alanine. 3-Ureidopropionate + H2O <=> beta-Alanine + CO2 + Ammonia (R00905, EC 3.5.1.6). Catalysed by beta-ureidopropionase / N-carbamoyl-L-amino-acid hydrolase: Spro_2555.
  Pantetheine => Pantetheine 4'-phosphate. ATP + Pantetheine <=> ADP + Pantetheine 4'-phosphate (R02971, EC 2.7.1.33). Catalysed by type I pantothenate kinase: Spro_0269.
  N-((R)-Pantothenoyl)-L-cysteine => (R)-4'-Phosphopantothenoyl-L-cysteine. ATP + N-((R)-Pantothenoyl)-L-cysteine <=> ADP + (R)-4'-Phosphopantothenoyl-L-cysteine (R04391, EC 2.7.1.33). Catalysed by type I pantothenate kinase: Spro_0269.

This pathway is Pantothenate and CoA biosynthesis - Serratia proteamaculans.
KEGG pathway spe00770
Class: Metabolism > Metabolism of cofactors and vitamins

Modules complete in this genome:
  Valine/isoleucine biosynthesis, pyruvate => valine / 2-oxobutanoate => isoleucine (M00019)
  Pantothenate biosynthesis, valine/L-aspartate => pantothenate (M00119)
  Coenzyme A biosynthesis, pantothenate => CoA (M00120)
